Pathway: Alanine, aspartate and glutamate metabolism - Acinetobacter tibetensis
KEGG pathway atz00250
Organism: Acinetobacter tibetensis (Prokaryotes > Bacteria > other Gammaproteobacteria > Acinetobacter)
The steps and any description are KEGG's general ones. This genome's genes are matched to them by orthology.
Class: Metabolism > Amino acid metabolism

GABA (gamma-Aminobutyrate) shunt (module M00027, partly present):
1. L-Glutamate => 4-Aminobutanoate. Reaction R00261. No gene is listed for this step.
2. 4-Aminobutanoate <=> Succinate semialdehyde. 4-Aminobutanoate + 2-Oxoglutarate <=> Succinate semialdehyde + L-Glutamate (R01648, EC 2.6.1.19). Catalysed by 4-aminobutyrate aminotransferase: gabT (M5E07_00820).
3. Succinate semialdehyde => Succinate. Succinate semialdehyde + NAD+ + H2O <=> Succinate + NADH + H+ (R00713, EC 1.2.1.16). Catalysed by succinate-semialdehyde dehydrogenase / glutarate-semialdehyde dehydrogenase: M5E07_00825. Alternatively: Succinate semialdehyde + NADP+ + H2O <=> Succinate + NADPH + H+ (R00714, EC 1.2.1.16, 1.2.1.79). Catalysed by succinate-semialdehyde dehydrogenase / glutarate-semialdehyde dehydrogenase: M5E07_00825.

Further reactions:
  L-Glutamate <=> Ammonia + 2-Oxoglutarate. L-Glutamate + NAD+ + H2O <=> 2-Oxoglutarate + Ammonia + NADH + H+ (R00243, EC 1.4.1.3). Catalysed by glutamate dehydrogenase (NAD(P)+): M5E07_15650.
  L-Glutamate <=> Ammonia + 2-Oxoglutarate. L-Glutamate + NADP+ + H2O <=> 2-Oxoglutarate + Ammonia + NADPH + H+ (R00248, EC 1.4.1.13, 1.4.1.3, 1.4.1.4). Catalysed by glutamate dehydrogenase (NAD(P)+): M5E07_15650; glutamate dehydrogenase (NADP+): gdhA (M5E07_11625); glutamate synthase (NADPH) large chain: gltB (M5E07_01245); glutamate synthase (NADPH) small chain: M5E07_01250.
  L-Glutamine + 2-Oxoglutarate => L-Glutamate. 2 L-Glutamate + NADP+ <=> L-Glutamine + 2-Oxoglutarate + NADPH + H+ (R00114, EC 1.4.1.13). Catalysed by glutamate synthase (NADPH) large chain: gltB; glutamate synthase (NADPH) small chain: M5E07_01250.
  L-Glutamate => L-Glutamine. ATP + L-Glutamate + Ammonia <=> ADP + Orthophosphate + L-Glutamine (R00253, EC 6.3.1.2). Catalysed by glutamine synthetase: glnA (M5E07_11445).
  L-Glutamine => Ammonia + L-Glutamate. L-Glutamine + H2O <=> L-Glutamate + Ammonia (R00256, EC 3.5.1.38, 6.3.5.5). Catalysed by carbamoyl-phosphate synthase large subunit: carB (M5E07_04070); carbamoyl-phosphate synthase small subunit: carA (M5E07_04075); glutamin-(asparagin-)ase: M5E07_08305.
  L-Glutamine => Carbamoyl phosphate. 2 ATP + L-Glutamine + HCO3- + H2O <=> 2 ADP + Orthophosphate + L-Glutamate + Carbamoyl phosphate (R00575, EC 6.3.5.5). Catalysed by carbamoyl-phosphate synthase large subunit: carB; carbamoyl-phosphate synthase small subunit: carA.
  L-Glutamine => D-Glucosamine 6-phosphate. L-Glutamine + D-Fructose 6-phosphate <=> L-Glutamate + D-Glucosamine 6-phosphate (R00768, EC 2.6.1.16). Catalysed by glutamine---fructose-6-phosphate transaminase (isomerizing): glmS (M5E07_15690).
  L-Glutamine => 5-Phosphoribosylamine. 5-Phosphoribosylamine + Diphosphate + L-Glutamate <=> L-Glutamine + 5-Phospho-alpha-D-ribose 1-diphosphate + H2O (R01072, EC 2.4.2.14). Catalysed by amidophosphoribosyltransferase: purF (M5E07_09960).
  (S)-1-Pyrroline-5-carboxylate <=> L-Glutamate. (S)-1-Pyrroline-5-carboxylate + NAD+ + 2 H2O <=> L-Glutamate + NADH + H+ (R00707, EC 1.2.1.88). Catalysed by RHH-type transcriptional regulator, proline utilization regulon repressor / proline dehydrogenase / delta 1-pyrroline-5-carboxylate dehydrogenase: putA (M5E07_07460).
  (S)-1-Pyrroline-5-carboxylate <=> L-Glutamate. (S)-1-Pyrroline-5-carboxylate + NADP+ + 2 H2O <=> L-Glutamate + NADPH + H+ (R00708, EC 1.2.1.88). Catalysed by RHH-type transcriptional regulator, proline utilization regulon repressor / proline dehydrogenase / delta 1-pyrroline-5-carboxylate dehydrogenase: putA.
  L-Alanine <=> Pyruvate. L-Alanine + 2-Oxoglutarate <=> Pyruvate + L-Glutamate (R00258, EC 2.6.1.2). Catalysed by alanine-synthesizing transaminase: M5E07_10490.
  L-Aspartate <=> Oxaloacetate. L-Aspartate + 2-Oxoglutarate <=> Oxaloacetate + L-Glutamate (R00355, EC 2.6.1.1). Catalysed by aspartate aminotransferase: M5E07_05345.
  L-Aspartate => Oxaloacetate. L-Aspartate + H2O + Oxygen <=> Oxaloacetate + Ammonia + Hydrogen peroxide (R00357, EC 1.4.3.16). Catalysed by L-aspartate oxidase: nadB (M5E07_05255).
  L-Aspartate => L-Alanine. L-Aspartate <=> L-Alanine + CO2 (R00397, EC 4.1.1.12). Catalysed by aspartate 4-decarboxylase: M5E07_10930.
  L-Asparagine => L-Aspartate. L-Asparagine + H2O <=> L-Aspartate + Ammonia (R00485, EC 3.5.1.1, 3.5.1.38). Catalysed by L-asparaginase: M5E07_14000; glutamin-(asparagin-)ase: M5E07_08305.
  L-Aspartate => Fumarate. L-Aspartate <=> Fumarate + Ammonia (R00490, EC 4.3.1.1). Catalysed by aspartate ammonia-lyase: M5E07_08160.
  L-Aspartate => N6-(1,2-Dicarboxyethyl)-AMP. GTP + IMP + L-Aspartate <=> GDP + Orthophosphate + N6-(1,2-Dicarboxyethyl)-AMP (R01135, EC 6.3.4.4). Catalysed by adenylosuccinate synthase: M5E07_06180.
  N6-(1,2-Dicarboxyethyl)-AMP => Fumarate. N6-(1,2-Dicarboxyethyl)-AMP <=> Fumarate + AMP (R01083, EC 4.3.2.2). Catalysed by adenylosuccinate lyase: purB (M5E07_05490).
  L-Aspartate => N-Carbamoyl-L-aspartate. Carbamoyl phosphate + L-Aspartate <=> Orthophosphate + N-Carbamoyl-L-aspartate (R01397, EC 2.1.3.2). Catalysed by aspartate carbamoyltransferase catalytic subunit: M5E07_06245.
  L-Aspartate => N-(L-Arginino)succinate. ATP + L-Citrulline + L-Aspartate <=> AMP + Diphosphate + N-(L-Arginino)succinate (R01954, EC 6.3.4.5). Catalysed by argininosuccinate synthase: argG (M5E07_04540).
  N-(L-Arginino)succinate => Fumarate. N-(L-Arginino)succinate <=> Fumarate + L-Arginine (R01086, EC 4.3.2.1). Catalysed by argininosuccinate lyase: argH (M5E07_14975).

Compounds on the reference map, across all species:
Ammonia; Pyruvate; L-Glutamate; 2-Oxoglutarate; Oxaloacetate; L-Alanine; Succinate; L-Aspartate; L-Glutamine; Fumarate; L-Asparagine; Citrate; Carbamoyl phosphate; Succinate semialdehyde; 4-Aminobutanoate; D-Glucosamine 6-phosphate; D-Aspartate; N-Carbamoyl-L-aspartate; 2-Oxoglutaramate; N-Acetyl-L-aspartate; 2-Oxosuccinamate; 5-Phosphoribosylamine; N-(L-Arginino)succinate; N6-(1,2-Dicarboxyethyl)-AMP; (S)-1-Pyrroline-5-carboxylate; N-Acetylaspartylglutamate; beta-Citryl-L-glutamate; N-Acetylaspartylglutamylglutamate

Related pathways:
  Glycolysis / Gluconeogenesis; Citrate cycle (TCA cycle); Arginine biosynthesis; Purine metabolism; Pyrimidine metabolism; Glycine, serine and threonine metabolism; Monobactam biosynthesis; Lysine biosynthesis; Arginine and proline metabolism; Histidine metabolism; beta-Alanine metabolism; Cyanoamino acid metabolism; D-Amino acid metabolism; Glutathione metabolism; Amino sugar and nucleotide sugar metabolism; Pyruvate metabolism; Glyoxylate and dicarboxylate metabolism; Butanoate metabolism; C5-Branched dibasic acid metabolism; Nicotinate and nicotinamide metabolism; Pantothenate and CoA biosynthesis; Porphyrin metabolism; Nitrogen metabolism
